A KEGG organism pathway
Organism: Bombiscardovia nodaiensis (Prokaryotes > Bacteria > Actinomycetota > Bombiscardovia)
Projected from a reference pathway through KEGG orthologs, so not all of it need apply to this organism.
Only part of this genome's gene assignments is listed here.

Reactions:
- UDP-glucose => UDP-glucuronate. UDP-glucose + H2O + 2 NAD+ <=> UDP-glucuronate + 2 NADH + 2 H+ (R00286, EC 1.1.1.22). Catalysed by UDPglucose 6-dehydrogenase: cps2K (KIM372_13050).
- dTDP-glucose => dTDP-4-oxo-6-deoxy-D-glucose. dTDP-glucose <=> dTDP-4-oxo-6-deoxy-D-glucose + H2O (R06513, EC 4.2.1.46). Catalysed by dTDP-glucose 4,6-dehydratase: rmlB2 (KIM372_15210).
- D-Mannose 1-phosphate <=> GDP-mannose. GTP + D-Mannose 1-phosphate <=> Diphosphate + GDP-mannose (R00885, EC 2.7.7.13). Catalysed by mannose-1-phosphate guanylyltransferase: KIM372_13890.
- D-Glucose 1-phosphate <=> UDP-glucose. UTP + D-Glucose 1-phosphate <=> Diphosphate + UDP-glucose (R00289, EC 2.7.7.9). Catalysed by UTP--glucose-1-phosphate uridylyltransferase: ugpA (KIM372_09280).
- N-Acetyl-alpha-D-glucosamine 1-phosphate => UDP-N-acetyl-alpha-D-glucosamine. UTP + N-Acetyl-alpha-D-glucosamine 1-phosphate <=> Diphosphate + UDP-N-acetyl-alpha-D-glucosamine (R00416, EC 2.7.7.23). Catalysed by bifunctional UDP-N-acetylglucosamine pyrophosphorylase / glucosamine-1-phosphate N-acetyltransferase: glmU (KIM372_10100).

This pathway is O-Antigen nucleotide sugar biosynthesis - Bombiscardovia nodaiensis.
KEGG pathway bnk00541
Class: Metabolism > Glycan biosynthesis and metabolism
